Organism: Atopostipes suicloacalis DSM 15692. Proteins placed by automatic annotation (unreviewed entries).

Sub-pathway: L-proline from L-glutamate 5-semialdehyde
Step 1 of 1: pyrroline-5-carboxylate reductase (EC 1.5.1.2). Genes: proC (SAMN02745249_00004, A0A1M4S4H7)
  L-proline + NADP(+) = (S)-1-pyrroline-5-carboxylate + NADPH + 2 H(+) [RHEA:14109]
  L-proline + NAD(+) = (S)-1-pyrroline-5-carboxylate + NADH + 2 H(+) [RHEA:14105]

Pathway: L-proline biosynthesis (amino-acid biosynthesis) in Atopostipes suicloacalis DSM 15692.
